mevalonate pathway I

Organism: Solanum melongena
Source: EggplantCyc enzyme list, placed on PMN pathways by enzyme name (computationally predicted pathway/genome database)

Reactions in order:
1. 2 acetyl-CoA <=> acetoacetyl-CoA + coenzyme A (EC 2.3.1.16, 2.3.1.9; ACETYL-COA-ACETYLTRANSFER-RXN)
   enzyme: acetyl-CoA acetyltransferase, encoded by SME2.5_01792.1_G00006.1, SME2.5_00044.1_G00004.1, SME2.5_17616.1_G00002.1, SME2.5_05124.1_G00002.1
2. acetoacetyl-CoA + H2O + acetyl-CoA => H+ + coenzyme A + (S)-3-hydroxy-3-methylglutaryl-CoA (EC 2.3.3.10; HYDROXYMETHYLGLUTARYL-COA-SYNTHASE-RXN)
   enzyme: hydroxymethyl glutaryl-CoA synthase, encoded by SME2.5_02761.1_G00002.1, SME2.5_00250.1_G00010.1, SME2.5_05139.1_G00005.1
3. 2 H+ + 2 NADPH + (S)-3-hydroxy-3-methylglutaryl-CoA <=> 2 NADP+ + coenzyme A + (R)-mevalonate (EC 1.1.1.34; 1.1.1.34-RXN)
   enzyme: hydroxymethylglutaryl-CoA reductase, encoded by SME2.5_01868.1_G00007.1, SME2.5_02078.1_G00003.1, SME2.5_06903.1_G00001.1
4. (R)-mevalonate + ATP <=> H+ + (R)-5-phosphomevalonate + ADP (EC 2.7.1.36; MEVALONATE-KINASE-RXN)
   enzyme: mevalonate kinase, encoded by SME2.5_00192.1_G00012.1
5. (R)-5-phosphomevalonate + ATP <=> (R)-mevalonate diphosphate + ADP (EC 2.7.4.2; PHOSPHOMEVALONATE-KINASE-RXN)
   enzyme: phosphomevalonate kinase, encoded by SME2.5_00001.1_G00007.1, SME2.5_01585.1_G00001.1
6. (R)-mevalonate diphosphate + ATP => phosphate + CO2 + 3-methylbut-3-en-1-yl diphosphate + ADP (EC 4.1.1.33; DIPHOSPHOMEVALONTE-DECARBOXYLASE-RXN)
   enzyme: diphosphomevalonate decarboxylase, encoded by SME2.5_00883.1_G00006.1, SME2.5_09023.1_G00002.1, SME2.5_01488.1_G00007.1
7. 3-methylbut-3-en-1-yl diphosphate <=> prenyl diphosphate (EC 5.3.3.2; IPPISOM-RXN)
   enzyme: isopentenyl-diphosphate Delta-isomerase, encoded by SME2.5_02523.1_G00008.1, SME2.5_00668.1_G00005.1, SME2.5_06988.1_G00003.1

Genes (19): SME2.5_01792.1_G00006.1, SME2.5_00044.1_G00004.1, SME2.5_17616.1_G00002.1, SME2.5_05124.1_G00002.1, SME2.5_02761.1_G00002.1, SME2.5_00250.1_G00010.1, SME2.5_05139.1_G00005.1, SME2.5_01868.1_G00007.1, SME2.5_02078.1_G00003.1, SME2.5_06903.1_G00001.1, SME2.5_00192.1_G00012.1, SME2.5_00001.1_G00007.1, SME2.5_01585.1_G00001.1, SME2.5_00883.1_G00006.1, SME2.5_09023.1_G00002.1, SME2.5_01488.1_G00007.1, SME2.5_02523.1_G00008.1, SME2.5_00668.1_G00005.1, SME2.5_06988.1_G00003.1

Identifier: PWY-922
Synonyms: isoprenoid pathway; MVA pathway; isopentenyl diphosphate biosynthesis; dimethylallyl diphosphate biosynthesis
Pathway class: Mevalonate Pathways
Part of: superpathway of geranylgeranyldiphosphate biosynthesis I (via mevalonate)
Linked pathways: 3-methylbut-3-en-1-yl diphosphate -> geranyl diphosphate biosynthesis; acetyl-CoA -> pyruvate decarboxylation to acetyl CoA; prenyl diphosphate -> trans, trans-farnesyl diphosphate biosynthesis; (2E,6E)-farnesyl diphosphate -> superpathway of ergosterol biosynthesis I
Evidence in the reference record: computational

Summary (from the reference record of this pathway):
General Information: The biosynthesis of 3-methylbut-3-en-1-yl diphosphate (IPP) occurs via two distinct routes: the mevalonate pathway I (MVA pathway, this pathway) and the methylerythritol phosphate pathway I (MEP pathway). In the former, IPP is synthesized from the condensation of three acetyl-CoA molecules; General background: The biosynthesis of isopentenyl pyrophosphate (IPP) occurs via two distinct routes: the mevalonate pathway (MVA pathway, this pathway) and the methylerythritol phosphate pathway I (MEP pathway) [PMID 10584331]. In the former, IPP is synthesized from the condensation of three acetyl-CoA molecules; in contrast the MEP pathway occurs via the condensation of pyruvate and D-glyceraldehyde 3-phosphate. For many years, the MVA pathway was considered to be the sole source of IPP in all living organisms, however, several inconsistencies led to the discovery of the MEP pathway in bacteria and plants. In the latter the MVA pathway is located in the cytosol whilst the MEP pathway is found in plastids [PMID 12735695]. In eukaryotic cells, the mevalonate pathway leads to phytosterol biosynthesis (plants), superpathway of ergosterol biosynthesis I and dolichols via the formation of farnesyl diphosphate (FPP). IPP from this pathway is also used to synthesize cytosolic geranylgeranyl diphosphate (GGPP) which is used (along with FPP) for the prenylation of proteins. In plants, the mevalonate pathway is also a source of isoprene units for the biosynthesis of a variety of terpenoids (cytokinins, brassinosteroids, sesquiterpenes, polyprenoids). However, the MVA pathway appears not to function independently from the MEP pathway but rather interacts through metabolic cross-talk [PMID 12736259]. About the pathway: This pathway described as mevalonat pathway displays the enzymatic steps that lead to mevalonate and the further conversion towards dimethylallyl pyrophosphate (DMPP) one of the crucial intermediates that give rise to several terpenoid and plant hormone pathways. Most of the enzymes characterized in Arabidopsis thaliana from this pathway have been demonstrated to be fully functional, largely through functional complementation of bacterial and yeast mutant strains. The first enzyme of the pathway, i.e. acetoacetyl (AcAc)-CoA thiolase (AACT; EC 2.3.1.9) that catalyzes the condensation of two acetyl-CoA to form acetoacetyl-CoA has not yet been identified in Arabidopsis. The following enzyme hydroxymethylglutaryl-CoA synthase (HMGS) catalyzes the formation of the thermodynamically favourable aldol condensation of one molecule of AcAc-CoA with acetyl-CoA to form one molecule of S-HMG-CoA [PMID 8566777]. The proposal that the conversion from acetyl-CoA to hydroxymethylglutaryl-CoA comprising two enzymatic steps is carried out by a single enzyme [PMID 1685759] [PMID 8123686] was not confirmed as the yeast mutant deficient in acetoacetyl-CoA thiolase could not be functionally complemented. The isolation and characterization of hydroxymethylglutaryl-CoA synthase from Brassica juncea indicates that those conversions are conducted by two independent proteins [PMID 15233626]. The last enzymatic step to form mevalonate is accomplished by hydroxymethylglutaryl-CoA (HMG-CoA) reductase, which are encoded in Arabidopsis by two genes HMG1 and HMG2 from which HMG1 forms two isoforms, HMGR1S and HMGR1L [PMID 10333388]. The enzyme is located within the Endoplasmatic Reticulum (ER) but has also been found within new and so far unidentified vesicular structures in the cytoplasm and within the vacuole of differentiated cotyledon cells [PMID 15618432]. The remaining steps towards DMPP comprise two phosphorylation steps to convert mevalonate to mevalonate-5-diphosphate [PMID 7958957] [PMID 10794536]. Following the ATP-dependent decarboxylation of mevalonate-5-diphosphate to generate isopentenyl-pyrophosphate (IPP) [PMID 10344201] the final enzyme of the pathway, isopentenyl-diphosphate delta-isomerase encoded by two genes (IPP1, IPP2) forms dimethylallyl pyrophosphate (DMPP) [PMID 9484444].
